MapMan bin: RNA biosynthesis > RNA polymerase I-dependent transcription > basal transcription factor (TFIa/RRN3)
Species: Brachypodium distachyon
Database: MapMan bin assignment (PLAZA 5.0)
Identifier: 15.2.1
Parent bin: RNA biosynthesis > RNA polymerase I-dependent transcription

Genes assigned to this bin (1):
- LOC100827862 (RNA polymerase I-specific transcription initiation factor RRN3)
